L-serine biosynthesis in Planococcus citreus

Class: Amino-acid biosynthesis. Proteins placed by automatic annotation (unreviewed entries).

Sub-pathway: L-serine from 3-phospho-D-glycerate
Step 1 of 3: phosphoglycerate dehydrogenase (EC 1.1.1.95); 2-oxoglutarate reductase (EC 1.1.1.399). Genes: DFR62_1201 (A0A497YRS6)
  (2R)-3-phosphoglycerate + NAD(+) = 3-phosphooxypyruvate + NADH + H(+) [RHEA:12641]
  (R)-2-hydroxyglutarate + NAD(+) = 2-oxoglutarate + NADH + H(+) [RHEA:49612]
